Target: Arhgef6
Organism: Mus musculus (translated from human by orthology)
Identifier: Q8K4I3
Protein name: Rho guanine nucleotide exchange factor 6

Regulation collected from pathway and interaction resources:
1. Phosphorylation at Ser224 by Prkcq [PhosphoSite, SIGNOR; PMID 25694429]
2. Phosphorylation at Ser487 by Prkcq [PhosphoSite, SIGNOR; PMID 25694429]
3. Phosphorylation at Ser639 by Prkaca [SIGNOR; PMID 26507661]
4. Phosphorylation at Ser679 by Prkaca [PhosphoSite, SIGNOR; PMID 26507661]; Prkg1 [PhosphoSite]